Glutathione metabolism in Aegithalos caudatus

Class: Sulfur metabolism. Proteins placed by automatic annotation (unreviewed entries).

Member: glutathione gamma-glutamate hydrolase (EC 3.4.19.13); gamma-glutamyltransferase (EC 2.3.2.2). Genes: Ggt1 (AEGCAU_R04463, A0A850YS23)
  glutathione + H2O = L-cysteinylglycine + L-glutamate [RHEA:28807]
  an S-substituted glutathione + H2O = an S-substituted L-cysteinylglycine + L-glutamate [RHEA:59468]
  an N-terminal (5-L-glutamyl)-[peptide] + an alpha-amino acid = 5-L-glutamyl amino acid + an N-terminal L-alpha-aminoacyl-[peptide] [RHEA:23904]
Member: glutathione gamma-glutamate hydrolase (EC 3.4.19.13); gamma-glutamyltransferase (EC 2.3.2.2); leukotriene-C4 hydrolase (EC 3.4.19.14). Genes: Ggt5 (AEGCAU_R10562, A0A850YPD0)
  an S-substituted glutathione + H2O = an S-substituted L-cysteinylglycine + L-glutamate [RHEA:59468]
  an N-terminal (5-L-glutamyl)-[peptide] + an alpha-amino acid = 5-L-glutamyl amino acid + an N-terminal L-alpha-aminoacyl-[peptide] [RHEA:23904]
  glutathione + H2O = L-cysteinylglycine + L-glutamate [RHEA:28807]
  leukotriene C4 + H2O = leukotriene D4 + L-glutamate [RHEA:31563]
  S-[(2E,6E,10E)-geranylgeranyl]-L-glutathione + H2O = S-[(2E,6E,10E)-geranylgeranyl]-L-cysteinylglycine + L-glutamate [RHEA:65120]
